One subsystem of AGORA2 Gordonia terrae NBRC 100016, a genome-scale metabolic model of Gordonia terrae NBRC 100016, version 2.01: 170 reactions and 118 genes (part 1 of 2).
Reactions are grouped by the subsystem they have in other AGORA2 strains.

1. S-Propane-1,2-diol facilitated transport
   (S)-propane-1,2-diol [extracellular] ⇌ (S)-propane-1,2-diol [cytoplasm]

2. meso-2,6-Diaminoheptanedioate transport via proton symport, reversible
   meso-2,6-Diaminoheptanedioate [extracellular] + H+ [extracellular] ⇌ meso-2,6-Diaminoheptanedioate [cytoplasm] + H+ [cytoplasm]

3. 2-Demethylmenaquinone 8 uptake via ABC transporter
   2-Demethylmenaquinone 8 [extracellular] + ATP [cytoplasm] + H2O [cytoplasm] → 2-Demethylmenaquinone 8 [cytoplasm] + ADP [cytoplasm] + H+ [cytoplasm] + phosphate [cytoplasm]

4. 3-Hydroxyphenylacetate transport in via proton symport reversible
   3-Hydroxyphenylacetate [extracellular] + H+ [extracellular] ⇌ 3-Hydroxyphenylacetate [cytoplasm] + H+ [cytoplasm]

5. (3,4-dihydroxyphenyl)acetate transport in via proton symport reversible
   (3,4-dihydroxyphenyl)acetate [extracellular] + H+ [extracellular] ⇌ (3,4-dihydroxyphenyl)acetate [cytoplasm] + H+ [cytoplasm]

6. L-Dopa transport in via proton symport
   L-dopa [extracellular] + H+ [extracellular] → L-dopa [cytoplasm] + H+ [cytoplasm]

7. 3-Methyl-2-oxopentanoate transport via proton symport reversible
   3-methyl-2-oxopentanoate [extracellular] + H+ [extracellular] ⇌ 3-methyl-2-oxopentanoate [cytoplasm] + H+ [cytoplasm]

8. 4-aminobenzoic acid transport via proton symport
   4-Aminobenzoate [extracellular] + H+ [extracellular] → 4-Aminobenzoate [cytoplasm] + H+ [cytoplasm]

9. (4-hydroxyphenyl)acetaldehyde transport in via proton symport reversible
   (4-hydroxyphenyl)acetaldehyde [extracellular] + H+ [extracellular] ⇌ (4-hydroxyphenyl)acetaldehyde [cytoplasm] + H+ [cytoplasm]

10. 5-Fluorouracil transport via Faciliated Diffusion
   5-Fluorouracil [extracellular] ⇌ 5-Fluorouracil [cytoplasm]

11. L-Dopa transport in via proton symport
   5-hydroxy-L-tryptophan [extracellular] + H+ [extracellular] → 5-hydroxy-L-tryptophan [cytoplasm] + H+ [cytoplasm]

12. Acetaldehyde Reversible Transport
   Acetaldehyde [extracellular] ⇌ Acetaldehyde [cytoplasm]

13. N-Acetyl-D-glucosamine transport via PEP:Pyr PTS, EC 2.7.1.69
   N-acetyl-D-glucosamine [extracellular] + Phosphoenolpyruvate [cytoplasm] → N-acetyl-D-glucosamine 6-phosphate(2-) [cytoplasm] + Pyruvate [cytoplasm]
   Genes: unknown genes and g.241256.CDS.3 and g.241256.CDS.861

14. Transport of Pyruvate Reversible via Proton Symport
   H+ [extracellular] + Pyruvate [extracellular] ⇌ H+ [cytoplasm] + Pyruvate [cytoplasm]

15. acetate transporter
   Acetate [extracellular] ⇌ Acetate [cytoplasm]

16. L-alanyl-L-aspartate transport via ABC system
   L-alanyl-L-aspartate [extracellular] + ATP [cytoplasm] + H2O [cytoplasm] → ADP [cytoplasm] + L-alanyl-L-aspartate [cytoplasm] + H+ [cytoplasm] + phosphate [cytoplasm]
   Genes: g.241256.CDS.2137 or g.241256.CDS.1814 or g.241256.CDS.2196 or g.241256.CDS.2427 or g.241256.CDS.4 or g.241256.CDS.2670 or g.241256.CDS.3612 or g.241256.CDS.4525

17. L-alanyl-L-glutamine transport via ABC system
   L-alanyl-L-glutamine [extracellular] + ATP [cytoplasm] + H2O [cytoplasm] → ADP [cytoplasm] + L-alanyl-L-glutamine [cytoplasm] + H+ [cytoplasm] + phosphate [cytoplasm]
   Genes: g.241256.CDS.2137 or g.241256.CDS.1814 or g.241256.CDS.2427 or g.241256.CDS.2196 or g.241256.CDS.4 or g.241256.CDS.4525 or g.241256.CDS.2670 or g.241256.CDS.3612

18. L-alanyl-L-glutamate transport via ABC system
   L-alanyl-L-glutamate [extracellular] + ATP [cytoplasm] + H2O [cytoplasm] → ADP [cytoplasm] + L-alanyl-L-glutamate [cytoplasm] + H+ [cytoplasm] + phosphate [cytoplasm]
   Genes: g.241256.CDS.2137 or g.241256.CDS.1814 or g.241256.CDS.2427 or g.241256.CDS.2196 or g.241256.CDS.4525 or g.241256.CDS.3612 or g.241256.CDS.2670 or g.241256.CDS.4

19. L-alanylglycine transport via ABC system
   L-alanylglycine [extracellular] + ATP [cytoplasm] + H2O [cytoplasm] → ADP [cytoplasm] + L-alanylglycine [cytoplasm] + H+ [cytoplasm] + phosphate [cytoplasm]
   Genes: g.241256.CDS.2137 or g.241256.CDS.1814 or g.241256.CDS.2196 or g.241256.CDS.2427 or g.241256.CDS.2670 or g.241256.CDS.3612 or g.241256.CDS.4525 or g.241256.CDS.4

20. L-alanyl-L-histidine transport via ABC system
   L-alanyl-L-histidine [extracellular] + ATP [cytoplasm] + H2O [cytoplasm] → ADP [cytoplasm] + L-alanyl-L-histidine [cytoplasm] + H+ [cytoplasm] + phosphate [cytoplasm]
   Genes: g.241256.CDS.1814 or g.241256.CDS.2137 or g.241256.CDS.2196 or g.241256.CDS.2427 or g.241256.CDS.4 or g.241256.CDS.2670 or g.241256.CDS.3612 or g.241256.CDS.4525

21. L-alanyl-L-leucine transport via ABC system
   L-alanyl-L-leucine [extracellular] + ATP [cytoplasm] + H2O [cytoplasm] → ADP [cytoplasm] + L-alanyl-L-leucine [cytoplasm] + H+ [cytoplasm] + phosphate [cytoplasm]
   Genes: g.241256.CDS.1814 or g.241256.CDS.2137 or g.241256.CDS.2427 or g.241256.CDS.2196 or g.241256.CDS.3612 or g.241256.CDS.2670 or g.241256.CDS.4525 or g.241256.CDS.4

22. Transport of Alanine via Pat4
   L-alanine [extracellular] ⇌ L-alanine [cytoplasm]
   Genes: 1089454.3.4435.peg

23. L-alanyl-L-threonine transport via ABC system
   L-alanyl-L-threonine [extracellular] + ATP [cytoplasm] + H2O [cytoplasm] → ADP [cytoplasm] + L-alanyl-L-threonine [cytoplasm] + H+ [cytoplasm] + phosphate [cytoplasm]
   Genes: g.241256.CDS.1814 or g.241256.CDS.2137 or g.241256.CDS.2196 or g.241256.CDS.2427 or g.241256.CDS.4525 or g.241256.CDS.3612 or g.241256.CDS.2670 or g.241256.CDS.4

24. Alanine-Sodium Symporter
   L-alanine [extracellular] + Sodium [extracellular] → L-alanine [cytoplasm] + Sodium [cytoplasm]
   Genes: g.241256.CDS.1376

25. Allatoin transport in via proton symport
   Allantoin [extracellular] + H+ [extracellular] ⇌ Allantoin [cytoplasm] + H+ [cytoplasm]
   Genes: g.241256.CDS.5107 or g.241256.CDS.2977

26. arbutin transport via PEP:Pyr PTS
   Arbutin [extracellular] + Phosphoenolpyruvate [cytoplasm] → Arbutin 6-phosphate [cytoplasm] + Pyruvate [cytoplasm]
   Genes: unknown gene and g.241256.CDS.3 and g.241256.CDS.861 and unknown genes

27. arsenite transport via diffusion
   arsenite [extracellular] ⇌ arsenite [cytoplasm]
   Genes: g.241256.CDS.2807

28. Arsenate transport via permease
   arsenate [extracellular] ⇌ arsenate [cytoplasm]
   Genes: g.241256.CDS.2807

29. Biotin transport via ABC system
   ATP [cytoplasm] + Biotin [extracellular] + H2O [cytoplasm] → ADP [cytoplasm] + Biotin [cytoplasm] + H+ [cytoplasm] + phosphate [cytoplasm]
   Genes: 1089454.3.722_17.peg or 1089454.3.723_18.peg or 1089454.3.724_16.peg

30. butanesulfonate transport via ABC system
   ATP [cytoplasm] + butanesulfonate [extracellular] + H2O [cytoplasm] → ADP [cytoplasm] + butanesulfonate [cytoplasm] + H+ [cytoplasm] + phosphate [cytoplasm]
   Genes: (g.241256.CDS.4205 or g.241256.CDS.1279 or g.241256.CDS.4865 or g.241256.CDS.4682) and (g.241256.CDS.4770 or g.241256.CDS.4196 or g.241256.CDS.4203) and (g.241256.CDS.4447 or g.241256.CDS.4581 or g.241256.CDS.4176)

31. Butyrate transport via proton symport
   Butyrate [extracellular] + H+ [extracellular] → Butyrate [cytoplasm] + H+ [cytoplasm]

32. Benzamide transport via proton symport
   Benzamide [extracellular] + H+ [extracellular] ⇌ Benzamide [cytoplasm] + H+ [cytoplasm]

33. beta-glucuronidase reaction product export Benzoate
   benzoate [cytoplasm] → benzoate [extracellular]

34. Calcium transport via proton antiport, irreversible
   calcium(2+) [extracellular] + H+ [cytoplasm] → calcium(2+) [cytoplasm] + H+ [extracellular]

35. cadmium transport out via ABC system, EC 3.6.3.3, 3.6.3.46
   ATP [cytoplasm] + Cadmium [cytoplasm] + H2O [cytoplasm] → ADP [cytoplasm] + Cadmium [extracellular] + H+ [cytoplasm] + phosphate [cytoplasm]
   Genes: g.241256.CDS.931 or g.241256.CDS.3976 or g.241256.CDS.3061 or g.241256.CDS.1348 or g.241256.CDS.4183

36. cadmium transport out via antiport, reversible
   Cadmium [cytoplasm] + H+ [extracellular] + potassium [extracellular] ⇌ Cadmium [extracellular] + H+ [cytoplasm] + potassium [cytoplasm]
   Genes: g.241256.CDS.4047

37. potassium transport via uniport reversible (facilitated diffusion)
   potassium [extracellular] ⇌ potassium [cytoplasm]

38. potassium proton antiporter irreversible
   H+ [extracellular] + potassium [cytoplasm] → H+ [cytoplasm] + potassium [extracellular]
   Genes: g.241256.CDS.895 or g.241256.CDS.731

39. H+/K+ Gastric/Non-Gastric P-ATPase And ABC ATPase, EC 3.6.3.10, 3.6.3.12
   ATP [cytoplasm] + H2O [cytoplasm] + potassium [extracellular] → ADP [cytoplasm] + H+ [extracellular] + potassium [cytoplasm] + phosphate [cytoplasm]
   Genes: g.241256.CDS.4755 or g.241256.CDS.4323 or g.241256.CDS.3971

40. Zinc transport out via antiport
   H+ [extracellular] + potassium [extracellular] + Zinc [cytoplasm] ⇌ H+ [cytoplasm] + potassium [cytoplasm] + Zinc [extracellular]
   Genes: g.241256.CDS.4047

41. zinc transport via ABC system, EC 3.6.3.5
   ATP [cytoplasm] + H2O [cytoplasm] + Zinc [extracellular] → ADP [cytoplasm] + H+ [cytoplasm] + phosphate [cytoplasm] + Zinc [cytoplasm]
   Genes: g.241256.CDS.3086 and g.241256.CDS.3044 and g.241256.CDS.3745

42. L-cysteinylglycine transport via ABC system
   ATP [cytoplasm] + L-cysteinylglycine [extracellular] + H2O [cytoplasm] → ADP [cytoplasm] + L-cysteinylglycine [cytoplasm] + H+ [cytoplasm] + phosphate [cytoplasm]
   Genes: g.241256.CDS.2137 or g.241256.CDS.1814 or g.241256.CDS.2196 or g.241256.CDS.2427 or g.241256.CDS.4525 or g.241256.CDS.2670 or g.241256.CDS.3612 or g.241256.CDS.4

43. choline transport via proton symport, reversible
   Choline [extracellular] + H+ [extracellular] ⇌ Choline [cytoplasm] + H+ [cytoplasm]
   Genes: g.241256.CDS.2613 or g.241256.CDS.593

44. citrate transport in via proton symport
   Citrate [extracellular] + H+ [extracellular] → Citrate [cytoplasm] + H+ [cytoplasm]

45. CO2 Transporter via Diffusion
   CO2 [extracellular] ⇌ CO2 [cytoplasm]

46. cobalt transport in/out via permease (no H+)
   Co2+ [cytoplasm] ⇌ Co2+ [extracellular]
   Genes: g.241256.CDS.2288 or g.241256.CDS.3308

47. cytosine transport in via proton symport
   cytosine [extracellular] + H+ [extracellular] → cytosine [cytoplasm] + H+ [cytoplasm]
   Genes: (unknown gene and g.241256.CDS.4346) or g.241256.CDS.2977 or g.241256.CDS.5107

48. D-Alanine Transport via Proton Symport
   D-alanine [extracellular] + H+ [extracellular] ⇌ D-alanine [cytoplasm] + H+ [cytoplasm]
   Genes: g.241256.CDS.1722 or (g.241256.CDS.1722 and unknown gene)

49. Gemcitabine (2,2-difluorodeoxycytidine) Purine nucleoside ABC transporter
   ATP [cytoplasm] + Gemcitabine [extracellular] + H2O [cytoplasm] → ADP [cytoplasm] + Gemcitabine [cytoplasm] + H+ [cytoplasm] + phosphate [cytoplasm]

50. 2,2-Difluorodeoxyuridine export
   2,2-Difluorodeoxyuridine [cytoplasm] → 2,2-Difluorodeoxyuridine [extracellular]

51. Dopamine transport out via proton symport
   Dopamine [cytoplasm] + H+ [cytoplasm] → Dopamine [extracellular] + H+ [extracellular]

52. Deoxyribose transport via ABC system
   ATP [cytoplasm] + 2-deoxy-D-ribose [extracellular] + H2O [cytoplasm] → ADP [cytoplasm] + 2-deoxy-D-ribose [cytoplasm] + H+ [cytoplasm] + phosphate [cytoplasm]
   Genes: g.241256.CDS.3791 and (g.241256.CDS.3259 or g.241256.CDS.3131) and unknown gene and g.241256.CDS.2967

53. d_Serine transport via proton symport
   H+ [extracellular] + D-serine [extracellular] ⇌ H+ [cytoplasm] + D-serine [cytoplasm]
   Genes: g.241256.CDS.1722

54. D-Lactate Transport via Proton Symport
   H+ [extracellular] + D-lactate [extracellular] ⇌ H+ [cytoplasm] + D-lactate [cytoplasm]

55. Na+ lactate / malate H+ antiporter
   H+ [cytoplasm] + D-lactate [extracellular] + L-malate [cytoplasm] + Sodium [extracellular] ⇌ H+ [extracellular] + D-lactate [cytoplasm] + L-malate [extracellular] + Sodium [cytoplasm]
   Genes: g.241256.CDS.4222

56. malate-H+/na1[c]-lactate antiporter
   2 H+ [extracellular] + L-lactate [cytoplasm] + L-malate [extracellular] + Sodium [cytoplasm] ⇌ 2 H+ [cytoplasm] + L-lactate [extracellular] + L-malate [cytoplasm] + Sodium [extracellular]
   Genes: g.241256.CDS.4222

57. L-lactate reversible transport reversible
   L-lactate [extracellular] ⇌ L-lactate [cytoplasm]

58. na1[c]/malate symporter
   L-malate [extracellular] + Sodium [extracellular] ⇌ L-malate [cytoplasm] + Sodium [cytoplasm]
   Genes: g.241256.CDS.4222

59. Ethanolamine transport in via proton symport
   Ethanolamine [extracellular] + H+ [extracellular] → Ethanolamine [cytoplasm] + H+ [cytoplasm]
   Genes: g.241256.CDS.2834

60. ethanesulfonate transport via ABC system
   ATP [cytoplasm] + ethanesulfonate [extracellular] + H2O [cytoplasm] → ADP [cytoplasm] + ethanesulfonate [cytoplasm] + H+ [cytoplasm] + phosphate [cytoplasm]
   Genes: (g.241256.CDS.4447 or g.241256.CDS.4176 or g.241256.CDS.4581) and (g.241256.CDS.4205 or g.241256.CDS.4865 or g.241256.CDS.1279 or g.241256.CDS.4682) and (g.241256.CDS.4196 or g.241256.CDS.4203 or g.241256.CDS.4770)

61. ethanol reversible transport via proton symport
   Ethanol [extracellular] + H+ [extracellular] ⇌ Ethanol [cytoplasm] + H+ [cytoplasm]

62. 5-fluorocytosine transport via Faciliated Diffusion
   5-Fluorocytosine [extracellular] ⇌ 5-Fluorocytosine [cytoplasm]

63. iron (III) transport via ABC system, EC 3.6.3.30
   ATP [cytoplasm] + Fe3+ [extracellular] + H2O [cytoplasm] → ADP [cytoplasm] + Fe3+ [cytoplasm] + H+ [cytoplasm] + phosphate [cytoplasm]

64. iron III transport
   Fe3+ [extracellular] → Fe3+ [cytoplasm]
   Genes: g.241256.CDS.253 and g.241256.CDS.608

65. iron (III) dicitrate transport via ABC system
   ATP [cytoplasm] + 2 Citrate [extracellular] + Fe3+ [extracellular] + H2O [cytoplasm] → ADP [cytoplasm] + 2 Citrate [cytoplasm] + Fe3+ [cytoplasm] + H+ [cytoplasm] + phosphate [cytoplasm]
   Genes: g.241256.CDS.1188

66. D-fructose transport via PEP:Pyr PTS
   D-Fructose [extracellular] + Phosphoenolpyruvate [cytoplasm] → D-Fructose 1-phosphate [cytoplasm] + Pyruvate [cytoplasm]
   Genes: g.241256.CDS.135 and g.241256.CDS.3 and g.241256.CDS.135 and g.241256.CDS.861 and g.241256.CDS.135

67. Galactitol transport via PEP:Pyr PTS
   galactitol [extracellular] + Phosphoenolpyruvate [cytoplasm] → Galactitol 1-phosphate [cytoplasm] + Pyruvate [cytoplasm]
   Genes: g.241256.CDS.3 and unknown gene and g.241256.CDS.861 and unknown genes

68. D-glucosamine transport via PEP:Pyr PTS
   D-Glucosamine [extracellular] + Phosphoenolpyruvate [cytoplasm] → D-Glucosamine 6-phosphate [cytoplasm] + Pyruvate [cytoplasm]
   Genes: g.241256.CDS.3 and g.241256.CDS.861

69. Glycoaldehydye reversible transport
   glycolaldehyde [extracellular] ⇌ glycolaldehyde [cytoplasm]

70. D-gluconate transport via proton symport, reversible
   D-gluconate [extracellular] + H+ [extracellular] ⇌ D-gluconate [cytoplasm] + H+ [cytoplasm]

71. D-glucose transport via PEP:Pyr PTS
   D-glucose [extracellular] + Phosphoenolpyruvate [cytoplasm] → D-Glucose 6-phosphate [cytoplasm] + Pyruvate [cytoplasm]
   Genes: g.241256.CDS.3 and unknown gene and g.241256.CDS.861 and unknown genes

72. D-glucose transport in via proton symport
   D-glucose [extracellular] + H+ [extracellular] → D-glucose [cytoplasm] + H+ [cytoplasm]
   Genes: g.241256.CDS.3991

73. Glycyl-L-asparagine transport via ABC system
   ATP [cytoplasm] + Glycyl-L-asparagine [extracellular] + H2O [cytoplasm] → ADP [cytoplasm] + Glycyl-L-asparagine [cytoplasm] + H+ [cytoplasm] + phosphate [cytoplasm]
   Genes: g.241256.CDS.1814 or g.241256.CDS.2137 or g.241256.CDS.2196 or g.241256.CDS.2427 or g.241256.CDS.2670 or g.241256.CDS.3612 or g.241256.CDS.4525 or g.241256.CDS.4

74. Glycyl-L-aspartate transport via ABC system
   ATP [cytoplasm] + Glycyl-L-aspartate [extracellular] + H2O [cytoplasm] → ADP [cytoplasm] + Glycyl-L-aspartate [cytoplasm] + H+ [cytoplasm] + phosphate [cytoplasm]
   Genes: g.241256.CDS.1814 or g.241256.CDS.2137 or g.241256.CDS.2427 or g.241256.CDS.2196 or g.241256.CDS.3612 or g.241256.CDS.2670 or g.241256.CDS.4525 or g.241256.CDS.4

75. Glycine betaine transport via ABC system
   ATP [cytoplasm] + glycine betaine [extracellular] + H2O [cytoplasm] → ADP [cytoplasm] + glycine betaine [cytoplasm] + H+ [cytoplasm] + phosphate [cytoplasm]
   Genes: g.241256.CDS.886

76. sn-Glycerol 3-phosphate transport via ABC system, EC 3.6.3.20
   ATP [cytoplasm] + Glycerol 3-phosphate [extracellular] + H2O [cytoplasm] → ADP [cytoplasm] + Glycerol 3-phosphate [cytoplasm] + H+ [cytoplasm] + phosphate [cytoplasm]
   Genes: g.241256.CDS.3238 or g.241256.CDS.1456 or g.241256.CDS.3342 or g.241256.CDS.3195 or g.241256.CDS.3221

77. Gly-Cys ABC transporter
   ATP [cytoplasm] + Gly-Cys [extracellular] + H2O [cytoplasm] → ADP [cytoplasm] + Gly-Cys [cytoplasm] + H+ [cytoplasm] + phosphate [cytoplasm]
   Genes: g.241256.CDS.1814 or g.241256.CDS.2137 or g.241256.CDS.2196 or g.241256.CDS.2427 or g.241256.CDS.4525 or g.241256.CDS.3612 or g.241256.CDS.2670 or g.241256.CDS.4

78. Glycerol Transport via Channel
   Glycerol [cytoplasm] ⇌ Glycerol [extracellular]

79. Glycyl-L-glutamine transport via ABC system
   ATP [cytoplasm] + Glycyl-L-glutamine [extracellular] + H2O [cytoplasm] → ADP [cytoplasm] + Glycyl-L-glutamine [cytoplasm] + H+ [cytoplasm] + phosphate [cytoplasm]
   Genes: g.241256.CDS.2137 or g.241256.CDS.1814 or g.241256.CDS.2196 or g.241256.CDS.2427 or g.241256.CDS.4 or g.241256.CDS.4525 or g.241256.CDS.2670 or g.241256.CDS.3612

80. Glycyl-L-glutamate transport via ABC system
   ATP [cytoplasm] + Glycyl-L-glutamate [extracellular] + H2O [cytoplasm] → ADP [cytoplasm] + Glycyl-L-glutamate [cytoplasm] + H+ [cytoplasm] + phosphate [cytoplasm]
   Genes: g.241256.CDS.2137 or g.241256.CDS.1814 or g.241256.CDS.2427 or g.241256.CDS.2196 or g.241256.CDS.4 or g.241256.CDS.4525 or g.241256.CDS.3612 or g.241256.CDS.2670

81. Transport of Glycylleucine by the Apical Pept1 Amino Acid Transporters
   Glycylleucine [extracellular] + H+ [extracellular] → Glycylleucine [cytoplasm] + H+ [cytoplasm]
   Genes: g.241256.CDS.1814 or g.241256.CDS.2137 or g.241256.CDS.2427 or g.241256.CDS.2196 or g.241256.CDS.3612 or g.241256.CDS.2670 or g.241256.CDS.4525 or g.241256.CDS.4

82. Glycyl-L-methionine transport via ABC system
   ATP [cytoplasm] + Glycyl-L-methionine [extracellular] + H2O [cytoplasm] → ADP [cytoplasm] + Glycyl-L-methionine [cytoplasm] + H+ [cytoplasm] + phosphate [cytoplasm]
   Genes: g.241256.CDS.1814 or g.241256.CDS.2137 or g.241256.CDS.2196 or g.241256.CDS.2427 or g.241256.CDS.3612 or g.241256.CDS.2670 or g.241256.CDS.4525 or g.241256.CDS.4

83. Glycyl-L-phenylalanine transport via ABC system
   ATP [cytoplasm] + Glycylphenylalanine [extracellular] + H2O [cytoplasm] → ADP [cytoplasm] + Glycylphenylalanine [cytoplasm] + H+ [cytoplasm] + phosphate [cytoplasm]
   Genes: g.241256.CDS.1814 or g.241256.CDS.2137 or g.241256.CDS.2427 or g.241256.CDS.2196 or g.241256.CDS.4525 or g.241256.CDS.3612 or g.241256.CDS.2670 or g.241256.CDS.4

84. Glycyl-L-proline transport via ABC system
   ATP [cytoplasm] + Glycylproline [extracellular] + H2O [cytoplasm] → ADP [cytoplasm] + Glycylproline [cytoplasm] + H+ [cytoplasm] + phosphate [cytoplasm]
   Genes: g.241256.CDS.1814 or g.241256.CDS.2137 or g.241256.CDS.2196 or g.241256.CDS.2427 or g.241256.CDS.4525 or g.241256.CDS.3612 or g.241256.CDS.2670 or g.241256.CDS.4

85. Glycyl-L-tyrosine transport via ABC system
   ATP [cytoplasm] + Glycyl-L-tyrosine [extracellular] + H2O [cytoplasm] → ADP [cytoplasm] + Glycyl-L-tyrosine [cytoplasm] + H+ [cytoplasm] + phosphate [cytoplasm]
   Genes: g.241256.CDS.2137 or g.241256.CDS.1814 or g.241256.CDS.2427 or g.241256.CDS.2196 or g.241256.CDS.4525 or g.241256.CDS.3612 or g.241256.CDS.2670 or g.241256.CDS.4

86. Glycine Reversible Transport via Proton Symport
   Glycine [extracellular] + H+ [extracellular] ⇌ Glycine [cytoplasm] + H+ [cytoplasm]
   Genes: 1089454.3.4435_7.peg

Subsystem: Transport, extracellular